AGORA2 Acinetobacter pittii WC 136: Pyruvate metabolism
Organism: Acinetobacter pittii WC 136
17 reactions and 23 genes.

- Aminoacetaldehyde + H2O + NAD+ <=> Glycine + 2 H+ + NADH in the cytosol. aldehyde dehydrogenase (aminoacetaldehyde, nad[c]) (EC 1.2.1.3), encoded by Acinetobacter_pittii_WC_136__.RAST.CDS.3305 or Acinetobacter_pittii_WC_136__.RAST.CDS.939 or Acinetobacter_pittii_WC_136__.RAST.CDS.2790 or Acinetobacter_pittii_WC_136__.RAST.CDS.2064 or Acinetobacter_pittii_WC_136__.RAST.CDS.2573.
- Acetyl-CoA + Carboxybiotin-carboxyl-carrier protein => Holocarboxylase (biotin covalent bound to Lys residue of apoC) + Malonyl-CoA in the cytosol. Acetyl-CoA:carbon-dioxide ligase (ADP-forming) (EC 6.4.1.2), encoded by Acinetobacter_pittii_WC_136__.RAST.CDS.1778 and Acinetobacter_pittii_WC_136__.RAST.CDS.1303.
- Acetate + ATP <=> Acetyl phosphate + ADP in the cytosol. acetate kinase (EC 2.7.2.1), encoded by Acinetobacter_pittii_WC_136__.RAST.CDS.590.
- Acetyl-CoA + phosphate <=> Acetyl phosphate + CoA in the cytosol. phosphotransacetylase (EC 2.3.1.8), encoded by Acinetobacter_pittii_WC_136__.RAST.CDS.591.
- CO2 + NADH + Succinyl-CoA => 2-Oxoglutarate + CoA + NAD+ in the cytosol. 2-Oxogluterate synthase (EC 1.2.4.2, 1.8.1.4, 2.3.1.61), encoded by Acinetobacter_pittii_WC_136__.RAST.CDS.1481 or Acinetobacter_pittii_WC_136__.RAST.CDS.1483 or Acinetobacter_pittii_WC_136__.RAST.CDS.1482.
- D-Glyceraldehyde + H+ + NADH <=> Glycerol + NAD+ in the cytosol. alcohol dehydrogenase (glycerol) (EC 1.1.1.1), encoded by Acinetobacter_pittii_WC_136__.RAST.CDS.2787 or Acinetobacter_pittii_WC_136__.RAST.CDS.2709 or Acinetobacter_pittii_WC_136__.RAST.CDS.1465 or Acinetobacter_pittii_WC_136__.RAST.CDS.820.
- 2 Ferricytochrome c + L-lactate => 2 Ferrocytochrome C + 2 H+ + Pyruvate in the cytosol. L-Lactate dehydrogenase, irreversible, encoded by Acinetobacter_pittii_WC_136__.RAST.CDS.3411.
- D-lactate + NAD+ <=> H+ + NADH + Pyruvate in the cytosol. D-Lactate Dehydrogenase (EC 1.1.1.28), encoded by Acinetobacter_pittii_WC_136__.RAST.CDS.3412.
- H+ + Pyruvate => Acetaldehyde + CO2 in the cytosol. pyruvate decarboxylase (EC 4.1.1.1), encoded by Acinetobacter_pittii_WC_136__.RAST.CDS.2575.
- L-lactate + Ubiquinone-8 => Pyruvate + Ubiquinol-8 in the cytosol. L-Lactate dehydrogenase (ubiquinone) (EC 1.1.2.3), encoded by Acinetobacter_pittii_WC_136__.RAST.CDS.3411.
- L-lactate + Menaquinone 8 => Menaquinol 8 + Pyruvate in the cytosol. L-Lactate dehydrogenase (menaquinone) (EC 1.1.2.3), encoded by Acinetobacter_pittii_WC_136__.RAST.CDS.3411.
- L-malate + NADP+ => CO2 + NADPH + Pyruvate in the cytosol. Malic Enzyme (NADP) (EC 1.1.1.40), encoded by Acinetobacter_pittii_WC_136__.RAST.CDS.2248.
- H+ + Oxaloacetate + phosphate <=> CO2 + H2O + Phosphoenolpyruvate in the cytosol. phosphoenolpyruvate carboxylase, reversible (EC 4.1.1.31), encoded by Acinetobacter_pittii_WC_136__.RAST.CDS.2694.
- 2 Ferricytochrome c + D-lactate => 2 Ferrocytochrome C + 2 H+ + Pyruvate in the cytosol. D-Lactate dehydrogenase irreversible (EC 1.1.2.4, 1.1.2.5), encoded by Acinetobacter_pittii_WC_136__.RAST.CDS.3412.
- H2O + (R)-S-lactoylglutathionate(1-) => Reduced glutathione + H+ + D-lactate in the cytosol. Hydroxyacylglutathione Hydrolase (EC 3.1.2.6), encoded by Acinetobacter_pittii_WC_136__.RAST.CDS.2887.
- Reduced glutathione + methylglyoxal => (R)-S-lactoylglutathionate(1-) in the cytosol. Lactoylglutathione Lyase (EC 4.4.1.5), encoded by Acinetobacter_pittii_WC_136__.RAST.CDS.2597.
- D-lactate + Ubiquinone-8 => Pyruvate + Ubiquinol-8 in the cytosol. D-lactate dehydrogenase (EC 1.1.2.4), encoded by Acinetobacter_pittii_WC_136__.RAST.CDS.3412.